Xylan Metabolism in Lentzea albidocapillata NRRL B 24057
Subsystem of EMBL GEMs Lentzea albidocapillata NRRL B 24057, a genome-scale metabolic model of Lentzea albidocapillata NRRL B 24057. It holds 6 reactions and 4 genes.
The model file names no subsystems; reactions are grouped by the subsystem or pathway that their identifiers have in BiGG, VMH, KEGG or MetaCyc, so a group may be only a fragment of its pathway.

1. Alpha-glucuronidase, de-branching xylan
   H2O + Xylan (4 backbone units, 1 glcur side chain) ⇌ D-Glucuronate + Xylotetraose  (cytosol)

2. Exo-xylosidase
   3 H2O + Xylotetraose ⇌ 4 D-Xylose  (cytosol)
   Genes: WP_030478598.1 or WP_036015484.1

3. Exo-xylosidase
   2 H2O + Xylotriose ⇌ 3 D-Xylose  (cytosol)
   Genes: WP_030478598.1 or WP_036015484.1

4. Exo-xylosidase
   H2O + Xylobiose ⇌ 2 D-Xylose  (cytosol)
   Genes: WP_030478598.1 or WP_036015484.1

5. Xylanase (endo-acting) (extracellular)
   H2O + Xylan (12 backbone units, 3 glcur side chain) → Xylan (4 backbone units, 1 glcur side chain) + Xylan (8 backbone units, 2 glcur side chain)  (extracellular space)
   Genes: WP_030475824.1 or WP_084401122.1

6. Xylanase (endo-acting) (extracellular)
   H2O + Xylan (8 backbone units, 2 glcur side chain) → 2 Xylan (4 backbone units, 1 glcur side chain)  (extracellular space)
   Genes: WP_030475824.1 or WP_084401122.1

Genes: WP_030475824.1, WP_084401122.1, WP_030478598.1, WP_036015484.1